One subsystem of EMBL GEMs Massilia alkalitolerans DSM 17462, a genome-scale metabolic model of Massilia alkalitolerans DSM 17462: 60 reactions and 42 genes.
The model file names no subsystems; reactions are grouped by the subsystem or pathway that their identifiers have in BiGG, VMH, KEGG or MetaCyc, so a group may be only a fragment of its pathway.

1. 2 Phosphoglycolate transport inout via proton symport
   H+ [extracellular space] + 2-Phosphoglycolate [extracellular space] ⇌ 2-Phosphoglycolate [cytosol] + H+ [cytosol]

2. 5 Methylthio D ribose transport inout via proton symport
   5-Methylthio-D-ribose [extracellular space] + H+ [extracellular space] ⇌ 5-Methylthio-D-ribose [cytosol] + H+ [cytosol]

3. Agmatine/putrescine antiporter (periplasm)
   Putrescine [cytosol] + Agmatine [periplasm] ⇌ Agmatine [cytosol] + Putrescine [periplasm]
   Genes: WP_027864007.1

4. L aspartate reversible transport via proton symport
   L-Aspartate [extracellular space] + H+ [extracellular space] ⇌ L-Aspartate [cytosol] + H+ [cytosol]
   Genes: WP_027864923.1

5. Cadminum transport out via antiport
   Cadmium [cytosol] + H+ [extracellular space] + Potassium [extracellular space] → H+ [cytosol] + Potassium [cytosol] + Cadmium [extracellular space]
   Genes: WP_051306499.1

6. Citrate transport in via Mg complex
   Citrate [extracellular space] + H+ [extracellular space] + Magnesium [extracellular space] → Citrate [cytosol] + H+ [cytosol] + Magnesium [cytosol]
   Genes: WP_027866068.1

7. Citrate transport in via Mn complex
   Citrate [extracellular space] + H+ [extracellular space] + Mn2+ [extracellular space] → Citrate [cytosol] + H+ [cytosol] + Mn2+ [cytosol]
   Genes: WP_027866068.1

8. Citrate transport in via Ni complex
   Citrate [extracellular space] + H+ [extracellular space] + Nickel [extracellular space] → Citrate [cytosol] + H+ [cytosol] + Nickel [cytosol]
   Genes: WP_027866068.1

9. Chromate transport out via proton antiport
   H+ [extracellular space] + Chromate [cytosol] → H+ [cytosol] + Chromate [extracellular space]
   Genes: WP_027863552.1 or WP_027865254.1

10. Copper export via ATPase, EC 3.6.3.4
   ATP [cytosol] + Cu2+ [cytosol] + H2O [cytosol] → ADP [cytosol] + H+ [cytosol] + Phosphate [cytosol] + Cu2+ [extracellular space]
   Genes: WP_027867385.1 or WP_027867469.1

11. D-alanine transport via proton symport
   D-Alanine [extracellular space] + H+ [extracellular space] ⇌ D-Alanine [cytosol] + H+ [cytosol]
   Genes: WP_027866231.1

12. Dextrin transport in via proton symport
   H+ [extracellular space] + Dextrin [extracellular space] → H+ [cytosol] + Dextrin [cytosol]

13. Ferric iron uptake, plasma membrane
   Fe3+ [extracellular space] → Fe3+ [cytosol]
   Genes: WP_051306654.1

14. D-fructose transport via PEP:Pyr PTS
   Phosphoenolpyruvate [cytosol] + D-Fructose [extracellular space] → D-Fructose 1-phosphate [cytosol] + Pyruvate [cytosol]
   Genes: WP_027865730.1 or (WP_027865730.1 and WP_027865869.1 and WP_027865870.1)

15. Fumarate reversible transport via symport
   Fumarate [extracellular space] + H+ [extracellular space] ⇌ Fumarate [cytosol] + H+ [cytosol]
   Genes: WP_027864923.1

16. Galactarate transport in via proton symport
   H+ [extracellular space] + D Galactarate [extracellular space] → H+ [cytosol] + D Galactarate [cytosol]

17. D galactose transport in via proton symport
   D-Galactose [extracellular space] + H+ [extracellular space] → D-Galactose [cytosol] + H+ [cytosol]
   Genes: WP_027864500.1

18. D-galacturonate transport via proton symport, reversible
   D-Galacturonate [extracellular space] + H+ [extracellular space] ⇌ D-Galacturonate [cytosol] + H+ [cytosol]
   Genes: WP_027865475.1 or WP_027865879.1 or WP_051306404.1

19. D-glucuronate transport via proton symport, reversible
   D-Glucuronate [extracellular space] + H+ [extracellular space] ⇌ D-Glucuronate [cytosol] + H+ [cytosol]
   Genes: WP_027865475.1 or WP_027865879.1 or WP_051306404.1

20. Glucan transport via ATP transporter
   ATP [cytosol] + H2O [cytosol] + Beta-1,3/1,4-glucan (Barley, n=6, Glc beta1->3,4 Glc) [extracellular space] → ADP [cytosol] + H+ [cytosol] + Phosphate [cytosol] + Beta-1,3/1,4-glucan (Barley, n=6, Glc beta1->3,4 Glc) [cytosol]

21. Glucan transport via ATP transporter
   ATP [cytosol] + H2O [cytosol] + Beta-1,3/1,4-glucan (Barley, n=4, Glc beta1->3,4 Glc) [extracellular space] → ADP [cytosol] + H+ [cytosol] + Phosphate [cytosol] + Beta-1,3/1,4-glucan (Barley, n=4, Glc beta1->3,4 Glc) [cytosol]

22. L glutamate transport via proton symport  reversible
   L-Glutamate [extracellular space] + H+ [extracellular space] ⇌ L-Glutamate [cytosol] + H+ [cytosol]
   Genes: WP_027864923.1

23. Na+/glutamate symport
   L-Glutamate [extracellular space] + Sodium [extracellular space] → L-Glutamate [cytosol] + Sodium [cytosol]
   Genes: WP_027864923.1 or WP_027866193.1

24. Glycine betaine transport via proton symport, reversible
   Glycine betaine [extracellular space] + H+ [extracellular space] ⇌ Glycine betaine [cytosol] + H+ [cytosol]
   Genes: WP_027864362.1

25. L histidine reversible transport via proton symport
   H+ [extracellular space] + L-Histidine [extracellular space] ⇌ H+ [cytosol] + L-Histidine [cytosol]
   Genes: WP_027864007.1

26. Isocitrate transport in via Mg complex
   H+ [extracellular space] + Magnesium [extracellular space] + Isocitrate [extracellular space] → H+ [cytosol] + Isocitrate [cytosol] + Magnesium [cytosol]
   Genes: WP_027866068.1

27. Inositol transport in via proton symport
   H+ [extracellular space] + Myo-Inositol [extracellular space] ⇌ H+ [cytosol] + Myo-Inositol [cytosol]

28. Potassium transport via uniport (facilitated diffusion)
   Potassium [extracellular space] → Potassium [cytosol]
   Genes: WP_051306131.1

29. Laminoribiose transport via ABC-transporter
   ATP [cytosol] + H2O [cytosol] + Laminaribiose [extracellular space] → ADP [cytosol] + H+ [cytosol] + Phosphate [cytosol] + Laminaribiose [cytosol]

30. L malate reversible transport via proton symport
   H+ [extracellular space] + L-Malate [extracellular space] ⇌ H+ [cytosol] + L-Malate [cytosol]
   Genes: WP_027864923.1

31. Malate transport via diffusion (periplasm to cytosol)
   H+ [periplasm] + L-Malate [periplasm] ⇌ H+ [cytosol] + L-Malate [cytosol]

32. MALTHPabc
   ATP [cytosol] + H2O [cytosol] + Maltoheptaose [extracellular space] → ADP [cytosol] + H+ [cytosol] + Maltoheptaose [cytosol] + Phosphate [cytosol]

33. Magnesium transport in/out via permease (no H+)
   Magnesium [extracellular space] → Magnesium [cytosol]
   Genes: WP_027866893.1

34. Sodium proton antiporter (H:NA is 2)
   Sodium [cytosol] + 2 H+ [extracellular space] → 2 H+ [cytosol] + Sodium [extracellular space]
   Genes: WP_027866232.1

35. Nitrate transport in via nitrite antiport
   Nitrite [cytosol] + Nitrate [extracellular space] → Nitrate [cytosol] + Nitrite [extracellular space]
   Genes: WP_036212462.1

36. Octadecanoate transport via proton symport
   H+ [periplasm] + Octadecanoate (n-C18:0) [periplasm] → H+ [cytosol] + Octadecanoate (n-C18:0) [cytosol]
   Genes: WP_051306524.1

37. Octadecenoate transport via proton symport
   H+ [periplasm] + Octadecenoate (n-C18:1) [periplasm] → H+ [cytosol] + Octadecenoate (n-C18:1) [cytosol]
   Genes: WP_051306524.1

38. PACt2r
   H+ [extracellular space] + Phenylacetic acid [extracellular space] ⇌ H+ [cytosol] + Phenylacetic acid [cytosol]

39. L phenylalanine reversible transport via proton symport
   H+ [extracellular space] + L-Phenylalanine [extracellular space] ⇌ H+ [cytosol] + L-Phenylalanine [cytosol]
   Genes: WP_027864007.1

40. Phosphate transport via ABC system, EC 3.6.3.27
   ATP [cytosol] + H2O [cytosol] + Phosphate [extracellular space] → ADP [cytosol] + H+ [cytosol] + 2 Phosphate [cytosol]
   Genes: WP_027865007.1 and WP_027867029.1 and WP_036213759.1 and WP_036213761.1

41. D-ribose transport via ABC system, EC 3.6.3.17
   ATP [cytosol] + H2O [cytosol] + D-Ribose [extracellular space] → ADP [cytosol] + H+ [cytosol] + Phosphate [cytosol] + D-Ribose [cytosol]
   Genes: WP_027867604.1 and WP_027867605.1 and WP_027867607.1 and WP_051306703.1

42. SKMt2
   H+ [extracellular space] + Shikimate [extracellular space] ⇌ H+ [cytosol] + Shikimate [cytosol]
   Genes: WP_036212788.1

43. Sulfate transport in via proton symport
   H+ [extracellular space] + Sulfate [extracellular space] → H+ [cytosol] + Sulfate [cytosol]
   Genes: WP_027867827.1

44. Spermidine transport in via proton symport
   H+ [periplasm] + Spermidine [periplasm] → H+ [cytosol] + Spermidine [cytosol]

45. Sulfur diffusion
   Sulfur [extracellular space] ⇌ Sulfur [cytosol]
   Genes: none (spontaneous)

46. Sulfate transport via ABC system, EC 3.6.3.25
   ATP [cytosol] + H2O [cytosol] + Sulfate [extracellular space] → ADP [cytosol] + H+ [cytosol] + Phosphate [cytosol] + Sulfate [cytosol]
   Genes: WP_027868145.1

47. Trehalose transport via PEP:Pyr PTS, EC 2.7.1.69
   Phosphoenolpyruvate [cytosol] + Trehalose [extracellular space] → Pyruvate [cytosol] + Alpha,alpha'-Trehalose 6-phosphate [cytosol]

48. L tryptophan reversible transport via proton symport
   H+ [extracellular space] + L-Tryptophan [extracellular space] ⇌ H+ [cytosol] + L-Tryptophan [cytosol]
   Genes: WP_027864007.1

49. Thiosulfate transport via ABC system, EC 3.6.3.25
   ATP [cytosol] + H2O [cytosol] + Thiosulfate [extracellular space] → ADP [cytosol] + H+ [cytosol] + Phosphate [cytosol] + Thiosulfate [cytosol]
   Genes: WP_027868145.1

50. L tyrosine reversible transport via proton symport
   H+ [extracellular space] + L-Tyrosine [extracellular space] ⇌ H+ [cytosol] + L-Tyrosine [cytosol]
   Genes: WP_027864007.1

51. Xylotriose ABC transport
   ATP [cytosol] + H2O [cytosol] + Xylotriose [extracellular space] → ADP [cytosol] + H+ [cytosol] + Phosphate [cytosol] + Xylotriose [cytosol]

52. D-xylose transport via ABC system
   ATP [cytosol] + H2O [cytosol] + D-Xylose [extracellular space] → ADP [cytosol] + H+ [cytosol] + Phosphate [cytosol] + D-Xylose [cytosol]
   Genes: (WP_027863784.1 and WP_051306715.1 and WP_084416564.1) or (WP_027863907.1 and WP_027863908.1 and WP_084416253.1)

53. Oligo-xylan ABC transport
   ATP [cytosol] + H2O [cytosol] + Xylan (4 backbone units, 1 glcur side chain) [extracellular space] → ADP [cytosol] + H+ [cytosol] + Phosphate [cytosol] + Xylan (4 backbone units, 1 glcur side chain) [cytosol]

54. Xylobiose ABC transport
   ATP [cytosol] + H2O [cytosol] + Xylobiose [extracellular space] → ADP [cytosol] + H+ [cytosol] + Phosphate [cytosol] + Xylobiose [cytosol]

55. Calcium efflux  via ABC system, EC 3.6.3, 3.6.3.8
   ATP [cytosol] + Calcium [cytosol] + H2O [cytosol] → ADP [cytosol] + H+ [cytosol] + Phosphate [cytosol] + Calcium [extracellular space]
   Genes: WP_036215684.1

56. Citrate transport in via Ca complex
   Calcium [extracellular space] + Citrate [extracellular space] + H+ [extracellular space] → Calcium [cytosol] + Citrate [cytosol] + H+ [cytosol]
   Genes: WP_027866068.1

57. Citrate transport in via Co complex
   Citrate [extracellular space] + Co2+ [extracellular space] + H+ [extracellular space] → Citrate [cytosol] + Co2+ [cytosol] + H+ [cytosol]
   Genes: WP_027866068.1

58. Cobalt (Co+2) transport via diffusion (extracellular to cytoplasm)
   Co2+ [cytosol] ⇌ Co2+ [extracellular space]
   Genes: WP_027866893.1

59. Citrate transport in via Zn complex
   Citrate [extracellular space] + H+ [extracellular space] + Zinc [extracellular space] → Citrate [cytosol] + H+ [cytosol] + Zinc [cytosol]
   Genes: WP_027866068.1

60. Zinc transport out via antiport
   Zinc [cytosol] + H+ [extracellular space] + Potassium [extracellular space] → H+ [cytosol] + Potassium [cytosol] + Zinc [extracellular space]
   Genes: WP_051306499.1

Subsystem: Transport